Respiratory complex III (cytochrome b-c1) in Spirodela polyrhiza

Organism: Spirodela polyrhiza. PlantSEED functional roles with their genes and reactions; genes were assigned by protein similarity to curated Arabidopsis enzymes.

Putative ubiquinol-cytochrome c reductase complex core protein I (subunit COR1)
  genes: Spipo0G0090300, Spipo14G0015400
  4 H+ [inside] + 2 Cytochrome c3+ [inside] + Ubiquinol-8 [inside] <=> 4 H+ [outside] + 2 Cytochrome c2+ [inside] + Ubiquinone-8 [inside]
Putative ubiquinol-cytochrome c reductase complex core protein II (subunit COR2)
  genes: Spipo9G0017700, Spipo0G0043100
  4 H+ [inside] + 2 Cytochrome c3+ [inside] + Ubiquinol-8 [inside] <=> 4 H+ [outside] + 2 Cytochrome c2+ [inside] + Ubiquinone-8 [inside]
Ubiquinol-cytochrome C reductase iron-sulfur subunit (EC 1.10.2.2)
  genes: Spipo0G0126600
  4 H+ [inside] + 2 Cytochrome c3+ [inside] + Ubiquinol-8 [inside] <=> 4 H+ [outside] + 2 Cytochrome c2+ [inside] + Ubiquinone-8 [inside]
Ubiquinol-cytochrome c reductase complex subunit 6 (hinge protein)
  genes: Spipo9G0039300, Spipo7G0044600, Spipo4G0109900
  4 H+ [inside] + 2 Cytochrome c3+ [inside] + Ubiquinol-8 [inside] <=> 4 H+ [outside] + 2 Cytochrome c2+ [inside] + Ubiquinone-8 [inside]
Ubiquinol-cytochrome c reductase complex subunit 7
  genes: Spipo19G0010800
  4 H+ [inside] + 2 Cytochrome c3+ [inside] + Ubiquinol-8 [inside] <=> 4 H+ [outside] + 2 Cytochrome c2+ [inside] + Ubiquinone-8 [inside]
Ubiquinol-cytochrome c reductase complex subunit 8 (ubiquinone-binding protein QP-C)
  genes: Spipo3G0028900, Spipo4G0102700
  4 H+ [inside] + 2 Cytochrome c3+ [inside] + Ubiquinol-8 [inside] <=> 4 H+ [outside] + 2 Cytochrome c2+ [inside] + Ubiquinone-8 [inside]
Ubiquinol-cytochrome c reductase complex subunit 9
  genes: Spipo0G0003300
  4 H+ [inside] + 2 Cytochrome c3+ [inside] + Ubiquinol-8 [inside] <=> 4 H+ [outside] + 2 Cytochrome c2+ [inside] + Ubiquinone-8 [inside]
ubiquinol cytochrome C oxidoreductase, cytochrome C1 subunit
  genes: Spipo1G0009200
  4 H+ [inside] + 2 Cytochrome c3+ [inside] + Ubiquinol-8 [inside] <=> 4 H+ [outside] + 2 Cytochrome c2+ [inside] + Ubiquinone-8 [inside]

Class: Energy